Organism: Sphingomonas taxi ATCC 55669, genome GCF_000764535.1 (Alphaproteobacteria); 6 of 8 orthologous groups of one pathway present.

- UbiE, Ubiquinone/menaquinone biosynthesis C-methylase UbiE/MenG (COG2226): MC45_RS01790 (WP_038658779.1, 248 aa), MC45_RS02910 (WP_038659289.1, 214 aa), MC45_RS08730 (WP_179944527.1, 284 aa), MC45_RS11470 (WP_038663214.1, 322 aa), MC45_RS16785 (WP_038665615.1, 192 aa)
- BioF, 7-keto-8-aminopelargonate synthetase (COG0156; EC 2.3.1.47): MC45_RS07610 (WP_038661461.1, 420 aa), MC45_RS07870 (WP_038661573.1, 364 aa), MC45_RS12825 (WP_038667350.1, 413 aa)
- BioA, Adenosylmethionine-8-amino-7-oxononanoate aminotransferase (COG0161; EC 2.6.1.62): MC45_RS07860 (WP_038661568.1, 413 aa)
- BioD, Dethiobiotin synthetase (COG0132; EC 6.3.3.3): MC45_RS07865 (WP_038661570.1, 205 aa)
- BioB, Biotin synthase (COG0502; EC 2.8.1.6): MC45_RS14180 (WP_038664458.1, 329 aa)
- BirA2, Biotin-protein ligase (COG0340; EC 6.3.4.15): MC45_RS04965 (WP_081974336.1, 235 aa)
Not found in this genome: CypX (COG2124), BioW (COG1424)

Pathway or system: Biotin biosynthesis.
